Organism: Ostreococcus lucimarinus

Inferred computationally, by protein orthology, from the curated rice pathway; names of forms and residue numbers follow that pathway's proteins.

Steps, following the curated links (steps without a link are placed after those that make their inputs):

Reaction 1: UDP-N-acetylmuramoylalanine--D-glutamate ligase
Equation: UDP-N-acetylmuramoyl-L-alanine + D-Glu + ATP → UDP-N-acetylmuramoyl-L-alanyl-D-glutamate + Pi + ADP
Compartment: cytosol
Catalysed by: OSTLU_43806, UDP-N-acetylmuramoylalanine-D-glutamate ligase activity (EC 6.3.2.9)
Where:
  D-Glu = D-glutamic acid
  UDP-N-acetylmuramoyl-L-alanyl-D-glutamate = UDP-N-acetylmuramoyl-L-alanyl-D-glutamic acid
Leads to: step 2

Reaction 2: UDP-N-acetylmuramoylalanyl-D-glutamate--2,6-diaminopimelate ligase
Equation: UDP-N-acetylmuramoyl-L-alanyl-D-glutamate + meso-diaminopimelate + ATP → UDP-N-acetylmuramoyl-L-alanyl-D-glutamyl-meso-2,6-diaminoheptanedioate + Pi + ADP
Compartment: cytosol
Catalysed by: OSTLU_43806, UDP-N-acetylmuramoylalanine-D-glutamate ligase activity (EC 6.3.2.9)
Where:
  meso-diaminopimelate = meso-2,6-diaminopimelic acid
  UDP-N-acetylmuramoyl-L-alanyl-D-glutamyl-meso-2,6-diaminoheptanedioate = UDP-N-acetylmuramoyl-L-alanyl-D-gamma-glutamyl-meso-2,6-diaminoheptanedioic acid
Leads to: step 4

Reaction 3: D-alanine--D-alanine ligase
Equation: 2 D-Ala [cytosol] + ATP [cytosol] → D-alanyl-D-alanine [cytoplasm] + Pi [cytosol] + ADP [cytosol]
Catalysed by: OSTLU_33376 [cytosol], D-alanine-D-alanine ligase activity (EC 6.3.2.4)
Where:
  D-Ala = D-alanine
Leads to: step 4

Reaction 4: UDP-N-acetylmuramoylalanyl-D-glutamyl-2,6-diaminopimelate--D-alanyl- D-alanine ligase
Equation: UDP-N-acetylmuramoyl-L-alanyl-D-glutamyl-meso-2,6-diaminoheptanedioate [cytosol] + D-alanyl-D-alanine [cytoplasm] + ATP [cytosol] → a UDP-N-acetylmuramoyl-pentapeptide [cytosol] + Pi [cytosol] + ADP [cytosol]
Catalysed by: OSTLU_43806 [cytosol], UDP-N-acetylmuramoylalanine-D-glutamate ligase activity (EC 6.3.2.9)

Reaction 5: UDP-N-acetylglucosamine 1-carboxyvinyltransferase
Equation: UDP-GlcNAc + PEP → UDP-GlcNAc-enolpyruvate + Pi
Compartment: cytosol
Catalysed by: OSTLU_8530, UDP-N-acetylglucosamine 1-carboxyvinyltransferase activity (EC 2.5.1.7)
Where:
  UDP-GlcNAc = UDP-N-acetyl-alpha-D-glucosamine(2-)
  PEP = phosphonatoenolpyruvate
  UDP-GlcNAc-enolpyruvate = UDP-N-acetyl-3-O-(1-carboxyvinyl)-D-glucosamine

Participating genes (3): OSTLU_33376, OSTLU_43806, OSTLU_8530

Pathway: Peptidoglycan biosynthesis I
Plant Reactome R-OLU-1119436

Parent pathway: Carbohydrate metabolism